Lipid metabolism > lipid degradation > sphingolipid degradation > ceramidase activities > alkaline ceramidase (ACER)
Elaeis guineensis, MapMan bin assignment (PLAZA 5.0)

Identifier: 5.7.5.2.2
Parent bin: Lipid metabolism > lipid degradation > sphingolipid degradation > ceramidase activities

Genes assigned to this bin (2):
- p5.00_sc00184_p0006
- p5.00_sc00070_p0076
